Target: A6IXY6
Organism: Rattus norvegicus (translated from human by orthology)
Evidence: text mining, prediction, high-throughput screens or automatic expansion of pathway diagrams; not curated as such by hand
Identifier: A6IXY6

Text-mined or predicted regulation:
Pax6 (Paired box protein Pax-6) induces transcription of A6IXY6 [GEREDB; PMID 9784592]
Transcription factors without a cited paper, each regulates transcription of A6IXY6: A0A0G2JXN7, A0A0G2K7Q3, A0A8I5ZMT2, B0BMU5, Etv1, Jun, Mafg, Nfatc1, Pknox1, Rbpj, Runx2, Tead4 [JASPAR, ReMap, DoRothEA confidence C]; A0A8I5ZMQ8, Gata2, Spi1, Tal1 [PAZAR, ReMap, DoRothEA confidence B]; A0A8I5ZW83, A0A8I6ADX8, A0A8I6AKC1, A0A8I6AMA1, A0A8I6GBK7, A6HIJ2, A6HJ62, A6I0N3, A6IHU9, A6K7B1, A6KCI3, Ascl1, Atf7, Batf, Bcl6, Cebpb, Crem, Elf3, Fosl1, Foxk2, Foxm1, Gata1, Gata6, Gtf2b, Ikzf1, Irf2, Jund, Mafb, Maff, Max, Meis2, Mxi1, Myc, Myod1, Nfe2, Nfic, Nfkb1, Nfkb2, Nme2, Onecut1, Pax5, Pou4f2, Q6MG87, Rela, Relb, Runx1, Rxra, Smad1, Smad3, Smad4, Sox6, Tcf7, Terf2, Twist1, Yy1, Zfp1007l1, Zfp273l-ps1, Znf750 [ReMap, DoRothEA confidence D]; A6ILF7, A6IUK8, A6KC47, Arnt, Foxp2, Gata3, Mef2a, Pdx1 [HOCOMOCO, ReMap, DoRothEA confidence C]; Atf2, Bach2, Ebf1, Meis1, Nr2f2, Tcf12, Zeb2 [ARACNe-GTEx, ReMap, DoRothEA confidence C]; Ets1 [ARACNe-GTEx, PAZAR, ReMap, DoRothEA confidence B]; Fos, Foxa1, Mitf, Prdm14, Tfap2c [PAZAR, DoRothEA confidence D]; Foxp1 [ARACNe-GTEx, HOCOMOCO, PAZAR, ReMap, DoRothEA confidence A]; Mef2c [ARACNe-GTEx, JASPAR, ReMap, DoRothEA confidence B]; Zfp263 [HOCOMOCO, JASPAR, PAZAR, DoRothEA confidence C]